Glycine, serine and threonine metabolism - Ferribacterium limneticum
KEGG pathway fle00260
Organism: Ferribacterium limneticum (Prokaryotes > Bacteria > Betaproteobacteria > Ferribacterium)
Derived from the reference map by orthology, which does not show that the pathway is active here.
Class: Metabolism > Amino acid metabolism

Threonine biosynthesis, aspartate => homoserine => threonine (module M00018, complete in this genome):
1) L-Aspartate => 4-Phospho-L-aspartate. ATP + L-Aspartate <=> ADP + 4-Phospho-L-aspartate (R00480, EC 2.7.2.4). Catalysed by aspartate kinase: KI610_10185.
2) 4-Phospho-L-aspartate => L-Aspartate 4-semialdehyde. L-Aspartate 4-semialdehyde + Orthophosphate + NADP+ <=> 4-Phospho-L-aspartate + NADPH + H+ (R02291, EC 1.2.1.11). Catalysed by aspartate-semialdehyde dehydrogenase: asd (KI610_04625).
3) L-Aspartate 4-semialdehyde <=> L-Homoserine. L-Homoserine + NAD+ <=> L-Aspartate 4-semialdehyde + NADH + H+ (R01773, EC 1.1.1.3). Catalysed by homoserine dehydrogenase: KI610_10875. Alternatively: L-Homoserine + NADP+ <=> L-Aspartate 4-semialdehyde + NADPH + H+ (R01775, EC 1.1.1.3). Catalysed by homoserine dehydrogenase: KI610_10875.
4) L-Homoserine => O-Phospho-L-homoserine. ATP + L-Homoserine <=> ADP + O-Phospho-L-homoserine (R01771, EC 2.7.1.39). Catalysed by phosphoserine / homoserine phosphotransferase: thrH (KI610_00375); homoserine kinase type II: KI610_00885.
5) O-Phospho-L-homoserine => L-Threonine. O-Phospho-L-homoserine + H2O <=> L-Threonine + Orthophosphate (R01466, EC 4.2.3.1). Catalysed by threonine synthase: KI610_10900.

Glycine cleavage system (module M00621, complete in this genome):
1) Glycine + Lipoylprotein <=> [Protein]-S8-aminomethyldihydrolipoyllysine + CO2 (R03425, EC 1.4.4.2). Catalysed by glycine cleavage system P protein (glycine dehydrogenase): gcvP (KI610_10480).
2) [Protein]-S8-aminomethyldihydrolipoyllysine + Tetrahydrofolate <=> Dihydrolipoylprotein + 5,10-Methylenetetrahydrofolate + Ammonia (R04125, EC 2.1.2.10). Catalysed by glycine cleavage system T protein (aminomethyltransferase): gcvT (KI610_10490).
3) Dihydrolipoylprotein => Lipoylprotein. Dihydrolipoylprotein + NAD+ <=> Lipoylprotein + NADH + H+ (R03815, EC 1.8.1.4). Catalysed by dihydrolipoyl dehydrogenase: lpdA (KI610_02150), lpdA (KI610_15010).
4) From the substrate of step 2: Glycine + Tetrahydrofolate => Ammonia + 5,10-Methylenetetrahydrofolate. Glycine + Tetrahydrofolate + NAD+ <=> 5,10-Methylenetetrahydrofolate + Ammonia + CO2 + NADH + H+ (R01221, EC 1.4.1.27). Catalysed by glycine cleavage system P protein (glycine dehydrogenase): gcvP; dihydrolipoyl dehydrogenase: lpdA; glycine cleavage system T protein (aminomethyltransferase): gcvT; glycine cleavage system H protein: KI610_00315, gcvH (KI610_10485).

Serine biosynthesis, glycerate-3P => serine (module M00020, partly present):
1) 3-Phospho-D-glycerate <=> 3-Phosphonooxypyruvate. Reaction R01513. No gene is listed for this step.
2) 3-Phosphonooxypyruvate <=> O-Phospho-L-serine. O-Phospho-L-serine + 2-Oxoglutarate <=> 3-Phosphonooxypyruvate + L-Glutamate (R04173, EC 2.6.1.52). Catalysed by phosphoserine aminotransferase: serC (KI610_16000).
3) O-Phospho-L-serine => L-Serine. O-Phospho-L-serine + H2O <=> L-Serine + Orthophosphate (R00582, EC 3.1.3.3). Catalysed by phosphoserine phosphatase: serB (KI610_11295); phosphoserine / homoserine phosphotransferase: thrH.

Further reactions:
Glycine <=> L-Serine. 5,10-Methylenetetrahydrofolate + Glycine + H2O <=> Tetrahydrofolate + L-Serine (R00945, EC 2.1.2.1). Catalysed by glycine hydroxymethyltransferase: KI610_16730.
L-Serine => Pyruvate. L-Serine <=> Pyruvate + Ammonia (R00220, EC 4.3.1.19). Catalysed by threonine dehydratase: ilvA (KI610_19485).
L-Threonine => 2-Oxobutanoate. L-Threonine <=> 2-Oxobutanoate + Ammonia (R00996, EC 4.3.1.19). Catalysed by threonine dehydratase: ilvA.
L-Serine => Phosphatidylserine. CDP-diacylglycerol + L-Serine <=> CMP + Phosphatidylserine (R01800, EC 2.7.8.8). Catalysed by CDP-diacylglycerol---serine O-phosphatidyltransferase: pssA (KI610_07700).
L-Serine => L-Tryptophan. L-Serine + Indoleglycerol phosphate <=> L-Tryptophan + D-Glyceraldehyde 3-phosphate + H2O (R02722, EC 4.2.1.20). Catalysed by tryptophan synthase alpha chain: trpA (KI610_04655); tryptophan synthase beta chain: trpB (KI610_04650); tryptophan synthase beta chain: KI610_17630.
D-Glycerate <=> Hydroxypyruvate. D-Glycerate + NAD+ <=> Hydroxypyruvate + NADH + H+ (R01388, EC 1.1.1.29). Catalysed by glycerate dehydrogenase: KI610_06195.
D-Glycerate => 2-Phospho-D-glycerate. D-Glycerate + ATP <=> 2-Phospho-D-glycerate + ADP (R08572, EC 2.7.1.165). Catalysed by glycerate 2-kinase: KI610_06435.
2-Phospho-D-glycerate <=> 3-Phospho-D-glycerate (R01518, EC 5.4.2.11, 5.4.2.12). Catalysed by 2,3-bisphosphoglycerate-independent phosphoglycerate mutase: gpmI (KI610_01265); 2,3-bisphosphoglycerate-dependent phosphoglycerate mutase: KI610_16735.

Modules complete in this genome:
Threonine biosynthesis, aspartate => homoserine => threonine (M00018)
Glycine cleavage system (M00621)
